L-valine biosynthesis in Saprolegnia parasitica CBS 223.65

Class: Amino-acid biosynthesis. Proteins placed by automatic annotation (unreviewed entries).

Sub-pathway: L-valine from pyruvate
Step 1 of 4: acetolactate synthase (EC 2.2.1.6). Genes: SPRG_08366 (A0A067CID4)
  2 pyruvate + H(+) = (2S)-2-acetolactate + CO2 [RHEA:25249]
Step 3 of 4: dihydroxy-acid dehydratase (EC 4.2.1.9). Genes: SPRG_08786 (A0A067CG99)
  (2R)-2,3-dihydroxy-3-methylbutanoate = 3-methyl-2-oxobutanoate + H2O [RHEA:24809]
  (2R,3R)-2,3-dihydroxy-3-methylpentanoate = (S)-3-methyl-2-oxopentanoate + H2O [RHEA:27694]
Step 3 of 4: dihydroxy-acid dehydratase (EC 4.2.1.9). Genes: SPRG_08785 (A0A067CH24)
  (2R,3R)-2,3-dihydroxy-3-methylpentanoate = (S)-3-methyl-2-oxopentanoate + H2O [RHEA:27694]
  (2R)-2,3-dihydroxy-3-methylbutanoate = 3-methyl-2-oxobutanoate + H2O [RHEA:24809]

Not placed at a step:
Other members. Genes: SPRG_14440 (A0A067BTZ5), SPRG_06044 (A0A067CFG6), SPRG_05378 (A0A067CIX8), SPRG_04657 (A0A067CW70)
